CTP biosynthesis via de novo pathway in Oppiella nova

Class: Pyrimidine metabolism. Proteins placed by automatic annotation (unreviewed entries).

Sub-pathway: CTP from UDP
Step 2 of 2: CTP synthase (glutamine hydrolyzing) (EC 6.3.4.2). Genes: ONB1V03_LOCUS8671 (A0A7R9M438)
  UTP + L-glutamine + ATP + H2O = CTP + L-glutamate + ADP + phosphate + 2 H(+) [RHEA:26426]

Not placed at a step:
Other members. Genes: ONB1V03_LOCUS99 (A0A7R9Q9U0)
